A KEGG organism pathway
Organism: Amaranthus tricolor (tampala) (Eukaryotes > Plants > Eudicots > Amaranth family)
Derived from the reference map by orthology, which does not show that the pathway is active here.

[Reactions]
* L-Selenocysteine => L-Alanine + Hydrogen selenide. L-Selenocysteine + Reduced acceptor <=> Hydrogen selenide + L-Alanine + Acceptor (R03599, EC 4.4.1.16). Catalysed by cysteine desulfurase / selenocysteine lyase: 130797069.
* Selenate => Adenylyl selenate. ATP + Selenate <=> Diphosphate + Adenylyl selenate (R04929, EC 2.7.7.4). Catalysed by 3'-phosphoadenosine 5'-phosphosulfate synthase: 130825242, 130810356.
* L-Selenocysteine => L-Selenocystathionine. O-Phosphorylhomoserine + L-Selenocysteine <=> L-Selenocystathionine + Orthophosphate (R04944, EC 2.5.1.48). Catalysed by cystathionine gamma-synthase: 130801870.
* L-Selenocystathionine => Selenohomocysteine. L-Selenocystathionine + H2O <=> Selenohomocysteine + Ammonia + Pyruvate (R04941, EC 4.4.1.13). Catalysed by cysteine-S-conjugate beta-lyase: 130815546.
* Selenohomocysteine => L-Selenomethionine. Selenohomocysteine + 5-Methyltetrahydropteroyltri-L-glutamate <=> L-Selenomethionine + Tetrahydropteroyltri-L-glutamate (R09365, EC 2.1.1.14). Catalysed by 5-methyltetrahydropteroyltriglutamate--homocysteine methyltransferase: 130827728, 130813422, 130804489, 130804490.
* L-Selenomethionine => Methaneselenol. L-Selenomethionine + H2O <=> Methaneselenol + Ammonia + 2-Oxobutanoate (R04770, EC 4.4.1.11). Catalysed by methionine-gamma-lyase: 130799931, 130800815.
* L-Selenomethionine <=> Se-Methylselenomethionine. S-Adenosyl-L-methionine + L-Selenomethionine <=> S-Adenosyl-L-homocysteine + Se-Methylselenomethionine (R04772, EC 2.1.1.12). Catalysed by methionine S-methyltransferase: 130820729.
* L-Selenomethionine => Selenomethionyl-tRNA(Met). ATP + L-Selenomethionine + tRNA(Met) <=> AMP + Diphosphate + Selenomethionyl-tRNA(Met) (R04773, EC 6.1.1.10). Catalysed by methionyl-tRNA synthetase: 130825477, 130802682.
* L-Selenocysteine => L-Selenocystathionine. O-Succinyl-L-homoserine + L-Selenocysteine <=> L-Selenocystathionine + Succinate (R04946, EC 2.5.1.48). Catalysed by cystathionine gamma-synthase: 130801870.
* Selenite => Hydrogen selenide. Hydrogen selenide + 3 NADP+ + 3 H2O <=> Selenite + 3 NADPH + 5 H+ (R03596, EC 1.8.1.9). Catalysed by thioredoxin reductase (NADPH): 130807898, 130813389.
* Methylselenic acid => Methaneselenol. 2 NADPH + 2 H+ + Methylselenic acid <=> 2 NADP+ + 2 H2O + Methaneselenol (R09372, EC 1.8.1.9). Catalysed by thioredoxin reductase (NADPH): 130807898, 130813389.

[Compounds on the reference map, across all species]
Protein; L-Alanine; Hydrogen selenide; Dimethyl selenide; Selenophosphoric acid; L-Selenomethionine; Selenomethionyl-tRNA(Met); Selenite; Adenylyl selenate; L-Selenocysteine; Se-Methyl-L-selenocysteine; Se-Methylselenomethionine; gamma-Glutamyl-Se-methylselenocysteine; Selenate; Selenohomocysteine; L-Selenocystathionine; Methaneselenol; L-Seryl-tRNA(Sec); L-Selenocysteinyl-tRNA(Sec); O-Phosphoseryl-tRNA(Sec); Selenodiglutathione; Glutathioselenol; Trimethylselenonium; 1-Methylseleno-N-acetyl-D-galactosamine; Methylselenic acid; Methylselenopyruvate; Methylselenocysteine Se-oxide

This pathway is Selenocompound metabolism - Amaranthus tricolor (tampala).
KEGG pathway atri00450
Class: Metabolism > Metabolism of other amino acids
